MapMan bin: Photosynthesis > photophosphorylation > photosystem II > PS-II complex > component PsbR
Species: Aquilegia oxysepala
Database: MapMan bin assignment (PLAZA 5.0)
Identifier: 1.1.1.2.8
Parent bin: Photosynthesis > photophosphorylation > photosystem II > PS-II complex

Genes assigned to this bin (1):
- Aqoxy1G01569
